Purine nucleoside salvage in Seriola lalandi dorsalis

Class: Purine metabolism. Proteins placed by automatic annotation (unreviewed entries).

Member: purine-nucleoside phosphorylase (EC 2.4.2.1). Genes: PNP (A0A3B4X2Z6), ENSSLDG00000022019.1 (A0A3B4YCN1)
  guanosine + phosphate = alpha-D-ribose 1-phosphate + guanine [RHEA:13233]
  inosine + phosphate = alpha-D-ribose 1-phosphate + hypoxanthine [RHEA:27646]
  2'-deoxyguanosine + phosphate = 2-deoxy-alpha-D-ribose 1-phosphate + guanine [RHEA:27738]
  2'-deoxyinosine + phosphate = 2-deoxy-alpha-D-ribose 1-phosphate + hypoxanthine [RHEA:27750]
Member: purine-nucleoside phosphorylase (EC 2.4.2.1). Genes: PNP (A0A3B4WZE4), ENSSLDG00000022019.1 (A0A3B4YK63)
  guanosine + phosphate = alpha-D-ribose 1-phosphate + guanine [RHEA:13233]
  inosine + phosphate = alpha-D-ribose 1-phosphate + hypoxanthine [RHEA:27646]
  2'-deoxyinosine + phosphate = 2-deoxy-alpha-D-ribose 1-phosphate + hypoxanthine [RHEA:27750]
  2'-deoxyguanosine + phosphate = 2-deoxy-alpha-D-ribose 1-phosphate + guanine [RHEA:27738]
Member: purine-nucleoside phosphorylase (EC 2.4.2.1). Genes: ENSSLDG00000006989.1 (A0A3B4X056), ENSSLDG00000007237.1 (A0A3B4X118)
  inosine + phosphate = alpha-D-ribose 1-phosphate + hypoxanthine [RHEA:27646]
  guanosine + phosphate = alpha-D-ribose 1-phosphate + guanine [RHEA:13233]
  2'-deoxyguanosine + phosphate = 2-deoxy-alpha-D-ribose 1-phosphate + guanine [RHEA:27738]
  2'-deoxyinosine + phosphate = 2-deoxy-alpha-D-ribose 1-phosphate + hypoxanthine [RHEA:27750]
Member: purine-nucleoside phosphorylase (EC 2.4.2.1). Genes: ENSSLDG00000007237.1 (A0A3B4WVY8), ENSSLDG00000013292.1 (A0A3B4XKL0)
  inosine + phosphate = alpha-D-ribose 1-phosphate + hypoxanthine [RHEA:27646]
  guanosine + phosphate = alpha-D-ribose 1-phosphate + guanine [RHEA:13233]
  2'-deoxyinosine + phosphate = 2-deoxy-alpha-D-ribose 1-phosphate + hypoxanthine [RHEA:27750]
  2'-deoxyguanosine + phosphate = 2-deoxy-alpha-D-ribose 1-phosphate + guanine [RHEA:27738]
